Purine nucleoside salvage in Salinisphaera shabanensis E1L3A

Class: Purine metabolism. Proteins placed by automatic annotation (unreviewed entries).

Member: purine-nucleoside phosphorylase (EC 2.4.2.1). Genes: SSPSH_002924 (U2E329)
  a purine D-ribonucleoside + phosphate = a purine nucleobase + alpha-D-ribose 1-phosphate [RHEA:19805]
